Putative Transporters in Caloramator quimbayensis USBA 833
Subsystem of EMBL GEMs Caloramator quimbayensis USBA 833, a genome-scale metabolic model of Caloramator quimbayensis USBA 833. It holds 4 reactions and 1 gene.
The model file names no subsystems; reactions are grouped by the subsystem or pathway that their identifiers have in BiGG, VMH, KEGG or MetaCyc, so a group may be only a fragment of its pathway.

1. D-galactarte transport via proton symport, reversible
   D-Galactarate [extracellular space] + H+ [extracellular space] ⇌ D-Galactarate [cytosol] + H+ [cytosol]

2. D-glucarate transport via proton symport, reversible
   D-Glucarate [extracellular space] + H+ [extracellular space] ⇌ D-Glucarate [cytosol] + H+ [cytosol]

3. 4-aminobutyrate/glutamate antiport
   4-Aminobutanoate [cytosol] + L-Glutamate [extracellular space] ⇌ L-Glutamate [cytosol] + 4-Aminobutanoate [extracellular space]

4. 3-phenylpropionate transport via proton symport, reversible
   H+ [extracellular space] + Phenylpropanoate [extracellular space] ⇌ H+ [cytosol] + Phenylpropanoate [cytosol]
   Genes: WP_078695614.1